Organism: Physcomitrium patens
Source: MapMan bin assignment (MapMan store resource 542)

Genes assigned to this bin (2):
- pp3s42_220v3.1
- pp3c5_10000v3.1

MapMan bin: Lipid metabolism > glycerolipid metabolism > glycerolipid degradation > glycerol metabolism > glycerol kinase
Identifier: 5.2.10.3.2
Parent bin: Lipid metabolism > glycerolipid metabolism > glycerolipid degradation > glycerol metabolism
